# RNA processing > organelle machinery > RNA modification > C-to-U RNA editing > PPR-type RNA editing factor activities > RNA editing factor (AEF1)

Organism: Setaria viridis
Source: MapMan bin assignment (PLAZA 5.0)

Genes assigned to this bin (1):
- LOC117864834 (pentatricopeptide repeat-containing protein At3g22150, chloroplastic)

Identifier: 16.11.3.3.4.43
Parent bin: RNA processing > organelle machinery > RNA modification > C-to-U RNA editing > PPR-type RNA editing factor activities
